# Homologous recombination - Lentilactobacillus laojiaonis
KEGG pathway llao03440
Organism: Lentilactobacillus laojiaonis (Prokaryotes > Bacteria > Bacilli > Lentilactobacillus)
Derived from the reference map by orthology, which does not show that the pathway is active here.
Only part of this genome's gene assignments is listed here.
Class: Genetic Information Processing > Replication and repair

Homologous recombination (HR) is essential for the accurate repair of DNA double-strand breaks (DSBs), potentially lethal lesions. HR takes place in the late S-G2 phase of the cell cycle and involves the generation of a single-stranded region of DNA, followed by strand invasion, formation of a Holliday junction, DNA synthesis using the intact strand as a template, branch migration and resolution. It is investigated that RecA/Rad51 family proteins play a central role. The breast cancer susceptibility protein Brca2 and the RecQ helicase BLM (Bloom syndrome mutated) are tumor suppressors that maintain genome integrity, at least in part, through HR.

Genes
* dnaB (LHL71_00020): replicative DNA helicase [K02314; EC 5.6.2.3]
* dnaG (LHL71_03480): DNA primase [K02316; EC 2.7.7.101]
* polA (LHL71_02440): DNA polymerase I [K02335; EC 2.7.7.7]
* dnaE (LHL71_03445): DNA polymerase III subunit alpha [K02337; EC 2.7.7.7]
* dnaN (LHL71_00070): DNA polymerase III subunit beta [K02338; EC 2.7.7.7]
* holA (LHL71_02005): DNA polymerase III subunit delta [K02340; EC 2.7.7.7]
* holB (LHL71_04710): DNA polymerase III subunit delta' [K02341; EC 2.7.7.7]
* LHL71_04455: 3'-5' exonuclease [K02342; EC 2.7.7.7]
* dnaX (LHL71_04740): DNA polymerase III subunit gamma/tau [K02343; EC 2.7.7.7]
* ssb (LHL71_00040): single-strand DNA-binding protein [K03111]
* ruvB (LHL71_03970): Holliday junction branch migration DNA helicase RuvB [K03551; EC 5.6.2.4]
* recA (LHL71_04000): recombination protein RecA [K03553]
* LHL71_01890: ATP-dependent RecD-like DNA helicase [K03581; EC 3.1.11.5]
* recO (LHL71_03495): DNA repair protein RecO (recombination protein O) [K03584]
* recF (LHL71_00060): DNA replication and repair protein RecF [K03629]
* recN (LHL71_02755): DNA repair protein RecN (Recombination protein N) [K03631]
* LHL71_03400: RecQ family ATP-dependent DNA helicase [K03654; EC 5.6.2.4]
* recG (LHL71_02835): ATP-dependent DNA helicase RecG [K03655; EC 5.6.2.4]
* LHL71_00910: AAA family ATPase [K03657; EC 5.6.2.4]
* pcrA (LHL71_01365): DNA helicase PcrA [K03657; EC 5.6.2.4]
* recU (LHL71_03235): recombination protein U [K03700]
* LHL71_03675: PolC-type DNA polymerase III [K03763; EC 2.7.7.7]
* priA (LHL71_02780): primosomal protein N' [K04066; EC 5.6.2.4]
* recR (LHL71_04730): recombination protein RecR [K06187]
* recJ (LHL71_02085): single-stranded-DNA-specific exonuclease [K07462; EC 3.1.-.-]
* dnaI (LHL71_02465): primosomal protein DnaI [K11144]
* addA (LHL71_00180): helicase-exonuclease AddAB subunit AddA [K16898; EC 5.6.2.4, 3.1.-.-]
* LHL71_00175: PD-(D/E)XK nuclease family protein [K16899; EC 5.6.2.4, 3.1.-.-]
